Choline degradation in Thermophilibacter immobilis

Class: Amine and polyamine metabolism. Proteins placed by automatic annotation (unreviewed entries).

Member: choline trimethylamine-lyase (EC 4.3.99.4). Genes: cutC (INP52_02315, A0A7S7M964)
  choline = trimethylamine + acetaldehyde [RHEA:35095]
Member. Genes: cutD (INP52_02320, A0A7S7M9F7)
  glycyl-[protein] + reduced [flavodoxin] + S-adenosyl-L-methionine = glycin-2-yl radical-[protein] + semiquinone [flavodoxin] + 5'-deoxyadenosine + L-methionine + H(+) [RHEA:61976]
